Pathway: Arginine biosynthesis - Kazachstania africana
KEGG pathway kaf00220
Organism: Kazachstania africana (Eukaryotes > Fungi > Ascomycetes > Saccharomycetes)
Genes are placed on KEGG's reference pathway by orthology. The organism may not use every step.
Class: Metabolism > Amino acid metabolism

Arginine biosynthesis, ornithine => arginine (module M00844, complete in this genome)
Step 1: Carbamoyl phosphate + L-Ornithine => L-Citrulline. Carbamoyl phosphate + L-Ornithine <=> Orthophosphate + L-Citrulline (R01398, EC 2.1.3.3). Catalysed by ornithine carbamoyltransferase: KAFR0A01490 (KAFR_0A01490).
Step 2: L-Citrulline + L-Aspartate => N-(L-Arginino)succinate. ATP + L-Citrulline + L-Aspartate <=> AMP + Diphosphate + N-(L-Arginino)succinate (R01954, EC 6.3.4.5). Catalysed by argininosuccinate synthase: KAFR0C00990 (KAFR_0C00990).
Step 3: N-(L-Arginino)succinate => L-Arginine + Fumarate. N-(L-Arginino)succinate <=> Fumarate + L-Arginine (R01086, EC 4.3.2.1). Catalysed by argininosuccinate lyase: KAFR0A00950 (KAFR_0A00950).

Ornithine-ammonia cycle (module M00978, partly present)
Step 1: Ammonia => L-Glutamine. ATP + L-Glutamate + Ammonia <=> ADP + Orthophosphate + L-Glutamine (R00253, EC 6.3.1.2). Catalysed by glutamine synthetase: KAFR0K02160 (KAFR_0K02160).
Step 2: L-Glutamine => Carbamoyl phosphate. 2 ATP + L-Glutamine + HCO3- + H2O <=> 2 ADP + Orthophosphate + L-Glutamate + Carbamoyl phosphate (R00575, EC 6.3.5.5). Catalysed by carbamoyl-phosphate synthase large subunit: KAFR0G00780 (KAFR_0G00780); carbamoyl-phosphate synthase small subunit: KAFR0D01510 (KAFR_0D01510); carbamoyl-phosphate synthase / aspartate carbamoyltransferase: KAFR0F02010 (KAFR_0F02010).
Step 3: Carbamoyl phosphate => L-Citrulline. Reaction R01398 (KAFR0A01490), as in step 1 of module M00844.
Step 4: L-Citrulline => N-(L-Arginino)succinate. Reaction R01954 (KAFR0C00990), as in step 2 of module M00844.
Step 5: N-(L-Arginino)succinate => L-Arginine. Reaction R01086 (KAFR0A00950), as in step 3 of module M00844.
Step 6: L-Arginine => CO2 + Ammonia. Reaction R13308. No gene is listed for this step.

Ornithine biosynthesis, glutamate => ornithine (module M00028, partly present)
Step 1: L-Glutamate => N-Acetyl-L-glutamate. Acetyl-CoA + L-Glutamate <=> CoA + N-Acetyl-L-glutamate (R00259, EC 2.3.1.1). Catalysed by amino-acid N-acetyltransferase: KAFR0A01640 (KAFR_0A01640); glutamate N-acetyltransferase / amino-acid N-acetyltransferase: KAFR0A00340 (KAFR_0A00340).
Step 2: N-Acetyl-L-glutamate => N-Acetyl-L-glutamate 5-phosphate. Reaction R02649. No gene is listed for this step.
Step 3: N-Acetyl-L-glutamate 5-phosphate => N-Acetyl-L-glutamate 5-semialdehyde. Reaction R03443. No gene is listed for this step.
Step 4: N-Acetyl-L-glutamate 5-semialdehyde => N-Acetylornithine. N-Acetylornithine + 2-Oxoglutarate <=> N-Acetyl-L-glutamate 5-semialdehyde + L-Glutamate (R02283, EC 2.6.1.11). Catalysed by acetylornithine aminotransferase: KAFR0I02890 (KAFR_0I02890).
Step 5: N-Acetylornithine <=> L-Ornithine. N-Acetylornithine + L-Glutamate <=> L-Ornithine + N-Acetyl-L-glutamate (R02282, EC 2.3.1.35). Catalysed by glutamate N-acetyltransferase / amino-acid N-acetyltransferase: KAFR0A00340.

Further reactions
L-Arginine => L-Ornithine + Urea. L-Arginine + H2O <=> L-Ornithine + Urea (R00551, EC 3.5.3.1). Catalysed by arginase: KAFR0E00640 (KAFR_0E00640).
L-Glutamate <=> Ammonia. L-Glutamate + NAD+ + H2O <=> 2-Oxoglutarate + Ammonia + NADH + H+ (R00243, EC 1.4.1.2). Catalysed by glutamate dehydrogenase: KAFR0F00370 (KAFR_0F00370).
L-Glutamate <=> Ammonia. L-Glutamate + NADP+ + H2O <=> 2-Oxoglutarate + Ammonia + NADPH + H+ (R00248, EC 1.4.1.4). Catalysed by glutamate dehydrogenase (NADP+): KAFR0I00150 (KAFR_0I00150).
L-Glutamine => Ammonia. L-Glutamine + H2O <=> L-Glutamate + Ammonia (R00256, EC 6.3.5.5). Catalysed by carbamoyl-phosphate synthase large subunit: KAFR0G00780; carbamoyl-phosphate synthase small subunit: KAFR0D01510; carbamoyl-phosphate synthase / aspartate carbamoyltransferase: KAFR0F02010.
2-Oxoglutarate => L-Glutamate. L-Alanine + 2-Oxoglutarate <=> Pyruvate + L-Glutamate (R00258, EC 2.6.1.2). Catalysed by alanine transaminase: KAFR0B02730 (KAFR_0B02730), KAFR0B05520 (KAFR_0B05520), KAFR0B05530 (KAFR_0B05530).
2-Oxoglutarate => L-Glutamate. L-Aspartate + 2-Oxoglutarate <=> Oxaloacetate + L-Glutamate (R00355, EC 2.6.1.1). Catalysed by aspartate aminotransferase, cytoplasmic: KAFR0D02850 (KAFR_0D02850); aspartate aminotransferase, mitochondrial: KAFR0A00760 (KAFR_0A00760), KAFR0D03160 (KAFR_0D03160).

Modules complete in this genome
Arginine biosynthesis, ornithine => arginine (M00844)
